Fatty acid biosynthesis - Geoalkalibacter subterraneus
KEGG pathway gsb00061
Organism: Geoalkalibacter subterraneus (Prokaryotes > Bacteria > Thermodesulfobacteriota > Geoalkalibacter)
The steps and any description are KEGG's general ones. This genome's genes are matched to them by orthology.
Class: Metabolism > Lipid metabolism

Fatty acid biosynthesis, elongation (module M00083, complete in this genome)
Step 1: Acetyl-[acyl-carrier protein] + Malonyl-[acyl-carrier protein] => Acetoacetyl-[acp]. Acetyl-[acyl-carrier protein] + Malonyl-[acyl-carrier protein] <=> Acetoacetyl-[acp] + CO2 + Acyl-carrier protein (R04355, EC 2.3.1.179, 2.3.1.41). Catalysed by 3-oxoacyl-[acyl-carrier-protein] synthase I: GSUB_05480; 3-oxoacyl-[acyl-carrier-protein] synthase II: GSUB_07675.
Step 2: Acetoacetyl-[acp] <=> (3R)-3-Hydroxybutanoyl-[acyl-carrier protein]. (3R)-3-Hydroxybutanoyl-[acyl-carrier protein] + NADP+ <=> Acetoacetyl-[acp] + NADPH + H+ (R04533, EC 1.1.1.100). Catalysed by 3-oxoacyl-[acyl-carrier protein] reductase: GSUB_07665.
Step 3: (3R)-3-Hydroxybutanoyl-[acyl-carrier protein] <=> But-2-enoyl-[acyl-carrier protein]. (3R)-3-Hydroxybutanoyl-[acyl-carrier protein] <=> But-2-enoyl-[acyl-carrier protein] + H2O (R04428, EC 4.2.1.59). Catalysed by 3-hydroxyacyl-[acyl-carrier-protein] dehydratase: GSUB_10450.
Step 4: But-2-enoyl-[acyl-carrier protein] <=> Butyryl-[acp]. Butyryl-[acp] + NAD+ <=> But-2-enoyl-[acyl-carrier protein] + NADH + H+ (R04429, EC 1.3.1.9). Catalysed by enoyl-[acyl-carrier protein] reductase I: GSUB_05680. Alternatively: Butyryl-[acp] + NADP+ <=> But-2-enoyl-[acyl-carrier protein] + NADPH + H+ (R04430, EC 1.3.1.10). Catalysed by enoyl-[acyl-carrier protein] reductase I: GSUB_05680.
Step 5: Butyryl-[acp] + Malonyl-[acyl-carrier protein] => 3-Oxohexanoyl-[acp]. Butyryl-[acp] + Malonyl-[acyl-carrier protein] <=> 3-Oxohexanoyl-[acp] + CO2 + Acyl-carrier protein (R04952, EC 2.3.1.179, 2.3.1.41). Catalysed by 3-oxoacyl-[acyl-carrier-protein] synthase I: GSUB_05480; 3-oxoacyl-[acyl-carrier-protein] synthase II: GSUB_07675.
Step 6: 3-Oxohexanoyl-[acp] <=> (3R)-3-Hydroxyhexanoyl-[acyl-carrier protein]. (3R)-3-Hydroxyhexanoyl-[acyl-carrier protein] + NADP+ <=> 3-Oxohexanoyl-[acp] + NADPH + H+ (R04953, EC 1.1.1.100). Catalysed by 3-oxoacyl-[acyl-carrier protein] reductase: GSUB_07665.
Step 7: (3R)-3-Hydroxyhexanoyl-[acyl-carrier protein] <=> trans-Hex-2-enoyl-[acp]. (3R)-3-Hydroxyhexanoyl-[acyl-carrier protein] <=> trans-Hex-2-enoyl-[acp] + H2O (R04954, EC 4.2.1.59). Catalysed by 3-hydroxyacyl-[acyl-carrier-protein] dehydratase: GSUB_10450.
Step 8: trans-Hex-2-enoyl-[acp] <=> Hexanoyl-[acp]. Hexanoyl-[acp] + NAD+ <=> trans-Hex-2-enoyl-[acp] + NADH + H+ (R04955, EC 1.3.1.9). Catalysed by enoyl-[acyl-carrier protein] reductase I: GSUB_05680. Alternatively: Hexanoyl-[acp] + NADP+ <=> trans-Hex-2-enoyl-[acp] + NADPH + H+ (R04956, EC 1.3.1.10). Catalysed by enoyl-[acyl-carrier protein] reductase I: GSUB_05680.
Step 9: Hexanoyl-[acp] + Malonyl-[acyl-carrier protein] => 3-Oxooctanoyl-[acp]. Hexanoyl-[acp] + Malonyl-[acyl-carrier protein] <=> 3-Oxooctanoyl-[acp] + CO2 + Acyl-carrier protein (R04957, EC 2.3.1.179, 2.3.1.41). Catalysed by 3-oxoacyl-[acyl-carrier-protein] synthase I: GSUB_05480; 3-oxoacyl-[acyl-carrier-protein] synthase II: GSUB_07675.
Step 10: 3-Oxooctanoyl-[acp] <=> (3R)-3-Hydroxyoctanoyl-[acyl-carrier protein]. (3R)-3-Hydroxyoctanoyl-[acyl-carrier protein] + NADP+ <=> 3-Oxooctanoyl-[acp] + NADPH + H+ (R04536, EC 1.1.1.100). Catalysed by 3-oxoacyl-[acyl-carrier protein] reductase: GSUB_07665.
Step 11: (3R)-3-Hydroxyoctanoyl-[acyl-carrier protein] <=> trans-Oct-2-enoyl-[acp]. (3R)-3-Hydroxyoctanoyl-[acyl-carrier protein] <=> trans-Oct-2-enoyl-[acp] + H2O (R04537, EC 4.2.1.59). Catalysed by 3-hydroxyacyl-[acyl-carrier-protein] dehydratase: GSUB_10450.
Step 12: trans-Oct-2-enoyl-[acp] <=> Octanoyl-[acp]. Octanoyl-[acp] + NAD+ <=> trans-Oct-2-enoyl-[acp] + NADH + H+ (R04958, EC 1.3.1.9). Catalysed by enoyl-[acyl-carrier protein] reductase I: GSUB_05680. Alternatively: Octanoyl-[acp] + NADP+ <=> trans-Oct-2-enoyl-[acp] + NADPH + H+ (R04959, EC 1.3.1.10). Catalysed by enoyl-[acyl-carrier protein] reductase I: GSUB_05680.
Step 13: Octanoyl-[acp] + Malonyl-[acyl-carrier protein] => 3-Oxodecanoyl-[acp]. Octanoyl-[acp] + Malonyl-[acyl-carrier protein] <=> 3-Oxodecanoyl-[acp] + CO2 + Acyl-carrier protein (R04960, EC 2.3.1.179, 2.3.1.41). Catalysed by 3-oxoacyl-[acyl-carrier-protein] synthase I: GSUB_05480; 3-oxoacyl-[acyl-carrier-protein] synthase II: GSUB_07675.
Step 14: 3-Oxodecanoyl-[acp] <=> (3R)-3-Hydroxydecanoyl-[acyl-carrier protein]. (3R)-3-Hydroxydecanoyl-[acyl-carrier protein] + NADP+ <=> 3-Oxodecanoyl-[acp] + NADPH (R04534, EC 1.1.1.100). Catalysed by 3-oxoacyl-[acyl-carrier protein] reductase: GSUB_07665.
Step 15: (3R)-3-Hydroxydecanoyl-[acyl-carrier protein] <=> trans-Dec-2-enoyl-[acp]. (3R)-3-Hydroxydecanoyl-[acyl-carrier protein] <=> trans-Dec-2-enoyl-[acp] + H2O (R04535, EC 4.2.1.59). Catalysed by 3-hydroxyacyl-[acyl-carrier-protein] dehydratase: GSUB_10450.
Step 16: trans-Dec-2-enoyl-[acp] <=> Decanoyl-[acp]. Decanoyl-[acp] + NAD+ <=> trans-Dec-2-enoyl-[acp] + NADH + H+ (R04961, EC 1.3.1.9). Catalysed by enoyl-[acyl-carrier protein] reductase I: GSUB_05680. Alternatively: Decanoyl-[acp] + NADP+ <=> trans-Dec-2-enoyl-[acp] + NADPH + H+ (R04962, EC 1.3.1.10). Catalysed by enoyl-[acyl-carrier protein] reductase I: GSUB_05680.
Step 17: Decanoyl-[acp] + Malonyl-[acyl-carrier protein] => 3-Oxododecanoyl-[acp]. Decanoyl-[acp] + Malonyl-[acyl-carrier protein] <=> 3-Oxododecanoyl-[acp] + CO2 + Acyl-carrier protein (R04963, EC 2.3.1.179, 2.3.1.41). Catalysed by 3-oxoacyl-[acyl-carrier-protein] synthase I: GSUB_05480; 3-oxoacyl-[acyl-carrier-protein] synthase II: GSUB_07675.
Step 18: 3-Oxododecanoyl-[acp] <=> (3R)-3-Hydroxydodecanoyl-[acyl-carrier protein]. (3R)-3-Hydroxydodecanoyl-[acyl-carrier protein] + NADP+ <=> 3-Oxododecanoyl-[acp] + NADPH + H+ (R04964, EC 1.1.1.100). Catalysed by 3-oxoacyl-[acyl-carrier protein] reductase: GSUB_07665.
Step 19: (3R)-3-Hydroxydodecanoyl-[acyl-carrier protein] <=> trans-Dodec-2-enoyl-[acp]. (3R)-3-Hydroxydodecanoyl-[acyl-carrier protein] <=> trans-Dodec-2-enoyl-[acp] + H2O (R04965, EC 4.2.1.59). Catalysed by 3-hydroxyacyl-[acyl-carrier-protein] dehydratase: GSUB_10450.
Step 20: trans-Dodec-2-enoyl-[acp] <=> Dodecanoyl-[acyl-carrier protein]. Dodecanoyl-[acyl-carrier protein] + NAD+ <=> trans-Dodec-2-enoyl-[acp] + NADH + H+ (R04724, EC 1.3.1.9). Catalysed by enoyl-[acyl-carrier protein] reductase I: GSUB_05680. Alternatively: Dodecanoyl-[acyl-carrier protein] + NADP+ <=> trans-Dodec-2-enoyl-[acp] + NADPH + H+ (R04725, EC 1.3.1.10). Catalysed by enoyl-[acyl-carrier protein] reductase I: GSUB_05680.
Step 21: Dodecanoyl-[acyl-carrier protein] + Malonyl-[acyl-carrier protein] => 3-Oxotetradecanoyl-[acp]. Dodecanoyl-[acyl-carrier protein] + Malonyl-[acyl-carrier protein] <=> 3-Oxotetradecanoyl-[acp] + CO2 + Acyl-carrier protein (R04726, EC 2.3.1.179, 2.3.1.41). Catalysed by 3-oxoacyl-[acyl-carrier-protein] synthase I: GSUB_05480; 3-oxoacyl-[acyl-carrier-protein] synthase II: GSUB_07675.
Step 22: 3-Oxotetradecanoyl-[acp] <=> (3R)-3-Hydroxytetradecanoyl-[acyl-carrier protein]. (3R)-3-Hydroxytetradecanoyl-[acyl-carrier protein] + NADP+ <=> 3-Oxotetradecanoyl-[acp] + NADPH + H+ (R04566, EC 1.1.1.100). Catalysed by 3-oxoacyl-[acyl-carrier protein] reductase: GSUB_07665.
Step 23: (3R)-3-Hydroxytetradecanoyl-[acyl-carrier protein] <=> trans-Tetradec-2-enoyl-[acp]. (3R)-3-Hydroxytetradecanoyl-[acyl-carrier protein] <=> trans-Tetradec-2-enoyl-[acp] + H2O (R04568, EC 4.2.1.59). Catalysed by 3-hydroxyacyl-[acyl-carrier-protein] dehydratase: GSUB_10450.
Step 24: trans-Tetradec-2-enoyl-[acp] <=> Tetradecanoyl-[acp]. Tetradecanoyl-[acp] + NAD+ <=> trans-Tetradec-2-enoyl-[acp] + NADH + H+ (R04966, EC 1.3.1.9). Catalysed by enoyl-[acyl-carrier protein] reductase I: GSUB_05680. Alternatively: Tetradecanoyl-[acp] + NADP+ <=> trans-Tetradec-2-enoyl-[acp] + NADPH + H+ (R04967, EC 1.3.1.10). Catalysed by enoyl-[acyl-carrier protein] reductase I: GSUB_05680.
Step 25: Tetradecanoyl-[acp] + Malonyl-[acyl-carrier protein] => 3-Oxohexadecanoyl-[acp]. Tetradecanoyl-[acp] + Malonyl-[acyl-carrier protein] <=> 3-Oxohexadecanoyl-[acp] + CO2 + Acyl-carrier protein (R04968, EC 2.3.1.179, 2.3.1.41). Catalysed by 3-oxoacyl-[acyl-carrier-protein] synthase I: GSUB_05480; 3-oxoacyl-[acyl-carrier-protein] synthase II: GSUB_07675.
Step 26: 3-Oxohexadecanoyl-[acp] <=> (3R)-3-Hydroxypalmitoyl-[acyl-carrier protein]. (3R)-3-Hydroxypalmitoyl-[acyl-carrier protein] + NADP+ <=> 3-Oxohexadecanoyl-[acp] + NADPH + H+ (R04543, EC 1.1.1.100). Catalysed by 3-oxoacyl-[acyl-carrier protein] reductase: GSUB_07665.
Step 27: (3R)-3-Hydroxypalmitoyl-[acyl-carrier protein] <=> trans-Hexadec-2-enoyl-[acp]. (3R)-3-Hydroxypalmitoyl-[acyl-carrier protein] <=> trans-Hexadec-2-enoyl-[acp] + H2O (R04544, EC 4.2.1.59). Catalysed by 3-hydroxyacyl-[acyl-carrier-protein] dehydratase: GSUB_10450.
Step 28: trans-Hexadec-2-enoyl-[acp] <=> Hexadecanoyl-[acp]. Hexadecanoyl-[acp] + NAD+ <=> trans-Hexadec-2-enoyl-[acp] + NADH + H+ (R04969, EC 1.3.1.9). Catalysed by enoyl-[acyl-carrier protein] reductase I: GSUB_05680. Alternatively: Hexadecanoyl-[acp] + NADP+ <=> trans-Hexadec-2-enoyl-[acp] + NADPH + H+ (R04970, EC 1.3.1.10). Catalysed by enoyl-[acyl-carrier protein] reductase I: GSUB_05680.

Fatty acid biosynthesis, initiation (module M00082, complete in this genome)
Step 1: Acetyl-CoA <=> Malonyl-CoA. ATP + Acetyl-CoA + HCO3- <=> ADP + Orthophosphate + Malonyl-CoA (R00742, EC 6.4.1.2). Catalysed by acetyl-CoA carboxylase, biotin carboxylase subunit: GSUB_05110; acetyl-CoA carboxylase carboxyl transferase subunit alpha: GSUB_10555; acetyl-CoA carboxylase carboxyl transferase subunit beta: GSUB_12455; acetyl-CoA carboxylase biotin carboxyl carrier protein: GSUB_05105.
Step 2: Malonyl-CoA => Malonyl-[acyl-carrier protein]. Malonyl-CoA + Acyl-carrier protein <=> CoA + Malonyl-[acyl-carrier protein] (R01626, EC 2.3.1.39). Catalysed by [acyl-carrier-protein] S-malonyltransferase: GSUB_07660.
Step 3: From the substrate of step 1: Acetyl-CoA => Acetyl-[acyl-carrier protein]. Reaction R01624. No gene is listed for this step.
Step 4: Acetyl-[acyl-carrier protein] + Malonyl-[acyl-carrier protein] => Acetoacetyl-[acp]. Reaction R04355 (GSUB_05480, GSUB_07675), as in step 1 of module M00083.
  Alternative to steps 3-4: Acetyl-CoA + Malonyl-[acyl-carrier protein] => Acetoacetyl-[acp]. Acetyl-CoA + Malonyl-[acyl-carrier protein] <=> Acetoacetyl-[acp] + CoA + CO2 (R10707, EC 2.3.1.180). Catalysed by 3-oxoacyl-[acyl-carrier-protein] synthase III: GSUB_07655, GSUB_10525.

Further reactions
  Acyl-[acyl-carrier protein] + Malonyl-[acyl-carrier protein] => 3-Oxoacyl-[acyl-carrier protein]. Acyl-[acyl-carrier protein] + Malonyl-[acyl-carrier protein] <=> 3-Oxoacyl-[acyl-carrier protein] + CO2 + Acyl-carrier protein (R02768, EC 2.3.1.179, 2.3.1.41). Catalysed by 3-oxoacyl-[acyl-carrier-protein] synthase I: GSUB_05480; 3-oxoacyl-[acyl-carrier-protein] synthase II: GSUB_07675.
  3-Oxoacyl-[acyl-carrier protein] <=> (3R)-3-Hydroxyacyl-[acyl-carrier protein]. (3R)-3-Hydroxyacyl-[acyl-carrier protein] + NADP+ <=> 3-Oxoacyl-[acyl-carrier protein] + NADPH + H+ (R02767, EC 1.1.1.100). Catalysed by 3-oxoacyl-[acyl-carrier protein] reductase: GSUB_07665.
  (3R)-3-Hydroxyacyl-[acyl-carrier protein] <=> trans-2,3-Dehydroacyl-[acyl-carrier protein]. (3R)-3-Hydroxyacyl-[acyl-carrier protein] <=> trans-2,3-Dehydroacyl-[acyl-carrier protein] + H2O (R10208, EC 4.2.1.59). Catalysed by 3-hydroxyacyl-[acyl-carrier-protein] dehydratase: GSUB_10450.
  trans-2,3-Dehydroacyl-[acyl-carrier protein] <=> Acyl-[acyl-carrier protein]. Acyl-[acyl-carrier protein] + NAD+ <=> trans-2,3-Dehydroacyl-[acyl-carrier protein] + NADH + H+ (R01403, EC 1.3.1.9). Catalysed by enoyl-[acyl-carrier protein] reductase I: GSUB_05680.
  trans-2,3-Dehydroacyl-[acyl-carrier protein] <=> Acyl-[acyl-carrier protein]. Acyl-[acyl-carrier protein] + NADP+ <=> trans-2,3-Dehydroacyl-[acyl-carrier protein] + NADPH + H+ (R01404, EC 1.3.1.10). Catalysed by enoyl-[acyl-carrier protein] reductase I: GSUB_05680.
  Hexadecanoyl-[acp] + Malonyl-[acyl-carrier protein] => 3-Oxostearoyl-[acp]. Hexadecanoyl-[acp] + Malonyl-[acyl-carrier protein] <=> 3-Oxostearoyl-[acp] + Acyl-carrier protein + CO2 (R07762, EC 2.3.1.179, 2.3.1.41). Catalysed by 3-oxoacyl-[acyl-carrier-protein] synthase I: GSUB_05480; 3-oxoacyl-[acyl-carrier-protein] synthase II: GSUB_07675.
  3-Oxostearoyl-[acp] <=> (3R)-3-Hydroxyoctadecanoyl-[acyl-carrier protein]. 3-Oxostearoyl-[acp] + NADPH + H+ <=> (3R)-3-Hydroxyoctadecanoyl-[acyl-carrier protein] + NADP+ (R07763, EC 1.1.1.100). Catalysed by 3-oxoacyl-[acyl-carrier protein] reductase: GSUB_07665.
  (3R)-3-Hydroxyoctadecanoyl-[acyl-carrier protein] <=> (2E)-Octadecenoyl-[acp]. (3R)-3-Hydroxyoctadecanoyl-[acyl-carrier protein] <=> (2E)-Octadecenoyl-[acp] + H2O (R07764, EC 2.3.1.-, 4.2.1.-). Catalysed by 3-hydroxyacyl-[acyl-carrier-protein] dehydratase: GSUB_10450.
  (2E)-Octadecenoyl-[acp] <=> Octadecanoyl-[acyl-carrier protein]. (2E)-Octadecenoyl-[acp] + NADH + H+ <=> Octadecanoyl-[acyl-carrier protein] + NAD+ (R07765, EC 1.3.1.9). Catalysed by enoyl-[acyl-carrier protein] reductase I: GSUB_05680.

Other genes on the map
  GSUB_07670: acyl carrier protein [K02078]

Modules complete in this genome
  Fatty acid biosynthesis, initiation (M00082)
  Fatty acid biosynthesis, elongation (M00083)
